Protein glycosylation in Lentinus tigrinus ALCF2SS1-6

Class: Protein modification. Proteins placed by automatic annotation (unreviewed entries).

Member: UDP-N-acetylglucosamine--dolichyl-phosphate N-acetylglucosaminephosphotransferase (EC 2.7.8.15). Genes: L227DRAFT_496131 (A0A5C2SSN4)
  a di-trans,poly-cis-dolichyl phosphate + UDP-N-acetyl-alpha-D-glucosamine = an N-acetyl-alpha-D-glucosaminyl-diphospho-di-trans,poly-cis-dolichol + UMP [RHEA:13289]
Member: dolichyl-phosphate-mannose--protein mannosyltransferase (EC 2.4.1.109). Genes: L227DRAFT_542012 (A0A5C2SLR8)
  a di-trans,poly-cis-dolichyl beta-D-mannosyl phosphate + L-seryl-[protein] = 3-O-(alpha-D-mannosyl)-L-seryl-[protein] + a di-trans,poly-cis-dolichyl phosphate + H(+) [RHEA:17377]
  a di-trans,poly-cis-dolichyl beta-D-mannosyl phosphate + L-threonyl-[protein] = 3-O-(alpha-D-mannosyl)-L-threonyl-[protein] + a di-trans,poly-cis-dolichyl phosphate + H(+) [RHEA:53396]
Member: dolichyl-phosphate beta-D-mannosyltransferase (EC 2.4.1.83). Genes: L227DRAFT_522786 (A0A5C2SEG2)
  a di-trans,poly-cis-dolichyl phosphate + GDP-alpha-D-mannose = a di-trans,poly-cis-dolichyl beta-D-mannosyl phosphate + GDP [RHEA:21184]
Member: dolichyl-diphosphooligosaccharide--protein glycotransferase (EC 2.4.99.18). Genes: L227DRAFT_576595 (A0A5C2S5L3)
  a di-trans,poly-cis-dolichyl diphosphooligosaccharide + L-asparaginyl-[protein] = N(4)-(oligosaccharide-(1->4)-N-acetyl-beta-D-glucosaminyl-(1->4)-N-acetyl-beta-D-glucosaminyl)-L-asparaginyl-[protein] + a di-trans,poly-cis-dolichyl diphosphate + H(+) [RHEA:22980]
Member: GDP-Man:Man2GlcNAc2-PP-dolichol alpha-1,6-mannosyltransferase (EC 2.4.1.257); GDP-Man:Man1GlcNAc2-PP-dolichol alpha-1,3-mannosyltransferase (EC 2.4.1.132). Genes: L227DRAFT_72224 (A0A5C2SB37)
  an alpha-D-Man-(1->3)-beta-D-Man-(1->4)-beta-D-GlcNAc-(1->4)-alpha-D-GlcNAc-diphospho-di-trans,poly-cis-dolichol + GDP-alpha-D-mannose = an alpha-D-Man-(1->3)-[alpha-D-Man-(1->6)]-beta-D-Man-(1->4)-beta-D-GlcNAc-(1->4)-alpha-D-GlcNAc-diphospho-di-trans,poly-cis-dolichol + GDP + H(+) [RHEA:29519]
  a beta-D-Man-(1->4)-beta-D-GlcNAc-(1->4)-alpha-D-GlcNAc-diphospho-di-trans,poly-cis-dolichol + GDP-alpha-D-mannose = an alpha-D-Man-(1->3)-beta-D-Man-(1->4)-beta-D-GlcNAc-(1->4)-alpha-D-GlcNAc-diphospho-di-trans,poly-cis-dolichol + GDP + H(+) [RHEA:29515]
Member: GDP-Man:Man3GlcNAc2-PP-dolichol alpha-1,2-mannosyltransferase (EC 2.4.1.131). Genes: L227DRAFT_587920 (A0A5C2RZV0)
  an alpha-D-Man-(1->3)-[alpha-D-Man-(1->6)]-beta-D-Man-(1->4)-beta-D-GlcNAc-(1->4)-alpha-D-GlcNAc-diphospho-di-trans,poly-cis-dolichol + 2 GDP-alpha-D-mannose = an alpha-D-Man-(1->2)-alpha-D-Man-(1->2)-alpha-D-Man-(1->3)-[alpha-D-Man-(1->6)]-beta-D-Man-(1->4)-beta-D-GlcNAc-(1->4)-alpha-D-GlcNAc-diphospho-di-trans,poly-cis-dolichol + 2 GDP + 2 H(+) [RHEA:29523]
Member: dolichyl-P-Man:Man5GlcNAc2-PP-dolichol alpha-1,3-mannosyltransferase (EC 2.4.1.258). Genes: L227DRAFT_139878 (A0A5C2SQZ3)
  an alpha-D-Man-(1->2)-alpha-D-Man-(1->2)-alpha-D-Man-(1->3)-[alpha-D-Man-(1->6)]-beta-D-Man-(1->4)-beta-D-GlcNAc-(1->4)-alpha-D-GlcNAc-diphospho-di-trans,poly-cis-dolichol + a di-trans,poly-cis-dolichyl beta-D-mannosyl phosphate = an alpha-D-Man-(1->2)-alpha-D-Man-(1->2)-alpha-D-Man-(1->3)-[alpha-D-Man-(1->3)-alpha-D-Man-(1->6)]-beta-D-Man-(1->4)-beta-D-GlcNAc-(1->4)-alpha-D-GlcNAc-diphospho-di-trans,poly-cis-dolichol + a di-trans,poly-cis-dolichyl phosphate + H(+) [RHEA:29527]
Member: dolichyl-P-Man:Man7GlcNAc2-PP-dolichol alpha-1,6-mannosyltransferase (EC 2.4.1.260). Genes: L227DRAFT_576143 (A0A5C2S981), L227DRAFT_576113 (A0A5C2SEF0)
  an alpha-D-Man-(1->2)-alpha-D-Man-(1->2)-alpha-D-Man-(1->3)-[alpha-D-Man-(1->2)-alpha-D-Man-(1->3)-alpha-D-Man-(1->6)]-beta-D-Man-(1->4)-beta-D-GlcNAc-(1->4)-alpha-D-GlcNAc-diphospho-di-trans,poly-cis-dolichol + a di-trans,poly-cis-dolichyl beta-D-mannosyl phosphate = an alpha-D-Man-(1->2)-alpha-D-Man-(1->2)-alpha-D-Man-(1->3)-[alpha-D-Man-(1->2)-alpha-D-Man-(1->3)-[alpha-D-Man-(1->6)]-alpha-D-Man-(1->6)]-beta-D-Man-(1->4)-beta-D-GlcNAc-(1->4)-alpha-D-GlcNAc-diphospho-di-trans,poly-cis-dolichol + a di-trans,poly-cis-dolichyl phosphate + H(+) [RHEA:29535]
Member: dolichyl-P-Glc:Glc1Man9GlcNAc2-PP-dolichol alpha-1,3-glucosyltransferase (EC 2.4.1.265). Genes: L227DRAFT_569253 (A0A5C2SVE1)
  an alpha-D-Glc-(1->3)-alpha-D-Man-(1->2)-alpha-D-Man-(1->2)-alpha-D-Man-(1->3)-[alpha-D-Man-(1->2)-alpha-D-Man-(1->3)-[alpha-D-Man-(1->2)-alpha-D-Man-(1->6)]-alpha-D-Man-(1->6)]-beta-D-Man-(1->4)-beta-D-GlcNAc-(1->4)-alpha-D-GlcNAc-diphospho-di-trans,poly-cis-dolichol + a di-trans,poly-cis-dolichyl beta-D-glucosyl phosphate = an alpha-D-Glc-(1->3)-alpha-D-Glc-(1->3)-alpha-D-Man-(1->2)-alpha-D-Man-(1->2)-alpha-D-Man-(1->3)-[alpha-D-Man-(1->2)-alpha-D-Man-(1->3)-[alpha-D-Man-(1->2)-alpha-D-Man-(1->6)]-alpha-D-Man-(1->6)]-beta-D-Man-(1->4)-beta-D-GlcNAc-(1->4)-alpha-D-GlcNAc-diphospho-di-trans,poly-cis-dolichol + a di-trans,poly-cis-dolichyl phosphate + H(+) [RHEA:31307]
Member: ditrans,polycis-polyprenyl diphosphate synthase [(2E,6E)-farnesyl diphosphate specific] (EC 2.5.1.87). Genes: L227DRAFT_293355 (A0A5C2RXM8)
  n isopentenyl diphosphate + (2E,6E)-farnesyl diphosphate = a di-trans,poly-cis-polyprenyl diphosphate + n diphosphate [RHEA:53008]
Member: dolichyl-phosphate-mannose--protein mannosyltransferase (EC 2.4.1.109). Genes: L227DRAFT_514119 (A0A5C2RRQ7), L227DRAFT_517950 (A0A5C2ST77)
  a di-trans,poly-cis-dolichyl beta-D-mannosyl phosphate + L-threonyl-[protein] = 3-O-(alpha-D-mannosyl)-L-threonyl-[protein] + a di-trans,poly-cis-dolichyl phosphate + H(+) [RHEA:53396]
  a di-trans,poly-cis-dolichyl beta-D-mannosyl phosphate + L-seryl-[protein] = 3-O-(alpha-D-mannosyl)-L-seryl-[protein] + a di-trans,poly-cis-dolichyl phosphate + H(+) [RHEA:17377]
Other members. Genes: L227DRAFT_504398 (A0A5C2S5H6), L227DRAFT_549603 (A0A5C2S679), L227DRAFT_502141 (A0A5C2S9K2), L227DRAFT_546162 (A0A5C2SBM7), L227DRAFT_499050 (A0A5C2SF32), L227DRAFT_470016 (A0A5C2SKN5), L227DRAFT_494919 (A0A5C2SML9), L227DRAFT_582616 (A0A5C2STW6)
